Protein glycosylation in Gulosibacter chungangensis

Class: Protein modification. Proteins placed by automatic annotation (unreviewed entries).

Other members. Genes: F8O05_08345 (A0A7J5BCD5)
